Organism: Prunus persica
Source: PlantRegMap (part 1 of 2)
Method: promoter motif matches that lie in conserved elements or pass the FunTFBS conservation filter

Targets with a functional binding site (FunTFBS) (730):
Prupe.1G003600 Prupe.1G008100 Prupe.1G024600 Prupe.1G034600 Prupe.1G036700 Prupe.1G039700 Prupe.1G040500 Prupe.1G052000 Prupe.1G054700 Prupe.1G059300 Prupe.1G066100 Prupe.1G073900 Prupe.1G082400 Prupe.1G084900 Prupe.1G086100 Prupe.1G088300 Prupe.1G089400 Prupe.1G089700 Prupe.1G103800 Prupe.1G126400 Prupe.1G132800 Prupe.1G137800 Prupe.1G148500 Prupe.1G150000 Prupe.1G156600
Prupe.1G159700 Prupe.1G161800 Prupe.1G168500 Prupe.1G174400 Prupe.1G176100 Prupe.1G177100 Prupe.1G179300 Prupe.1G189600 Prupe.1G193000 Prupe.1G194900 Prupe.1G197500 Prupe.1G201100 Prupe.1G217600 Prupe.1G218000 Prupe.1G218300 Prupe.1G218500 Prupe.1G220300 Prupe.1G223200 Prupe.1G223900 Prupe.1G225900 Prupe.1G239500 Prupe.1G245800 Prupe.1G247700 Prupe.1G250000 Prupe.1G257700
Prupe.1G258500 Prupe.1G259100 Prupe.1G266600 Prupe.1G270200 Prupe.1G272500 Prupe.1G272600 Prupe.1G277100 Prupe.1G277400 Prupe.1G280500 Prupe.1G280600 Prupe.1G292500 Prupe.1G301000 Prupe.1G302600 Prupe.1G303700 Prupe.1G308000 Prupe.1G310100 Prupe.1G316200 Prupe.1G323100 Prupe.1G333200 Prupe.1G340300 Prupe.1G340400 Prupe.1G346200 Prupe.1G347400 Prupe.1G357100 Prupe.1G361500
Prupe.1G376000 Prupe.1G382900 Prupe.1G390200 Prupe.1G392200 Prupe.1G395100 Prupe.1G399000 Prupe.1G406900 Prupe.1G413500 Prupe.1G413900 Prupe.1G423900 Prupe.1G429500 Prupe.1G452000 Prupe.1G452400 Prupe.1G453600 Prupe.1G459400 Prupe.1G461200 Prupe.1G467100 Prupe.1G476800 Prupe.1G477300 Prupe.1G477700 Prupe.1G479200 Prupe.1G483900 Prupe.1G491000 Prupe.1G498700 Prupe.1G511400
Prupe.1G522400 Prupe.1G522900 Prupe.1G529400 Prupe.1G530700 Prupe.1G531300 Prupe.1G533100 Prupe.1G534000 Prupe.1G538200 Prupe.1G540400 Prupe.1G540700 Prupe.1G552000 Prupe.1G552800 Prupe.1G560200 Prupe.1G560300 Prupe.1G568000 Prupe.1G568600 Prupe.1G572200 Prupe.1G577500 Prupe.1G579200 Prupe.1G586000 Prupe.2G004000 Prupe.2G004400 Prupe.2G020100 Prupe.2G026800 Prupe.2G027900
Prupe.2G032700 Prupe.2G035500 Prupe.2G036000 Prupe.2G037600 Prupe.2G040800 Prupe.2G044600 Prupe.2G051000 Prupe.2G059400 Prupe.2G060100 Prupe.2G062600 Prupe.2G063900 Prupe.2G066000 Prupe.2G073300 Prupe.2G074500 Prupe.2G075900 Prupe.2G076500 Prupe.2G088100 Prupe.2G088200 Prupe.2G092200 Prupe.2G097200 Prupe.2G098800 Prupe.2G103000 Prupe.2G105700 Prupe.2G107100 Prupe.2G108500
Prupe.2G113500 Prupe.2G116200 Prupe.2G117900 Prupe.2G118400 Prupe.2G121200 Prupe.2G121600 Prupe.2G123200 Prupe.2G129100 Prupe.2G133700 Prupe.2G136600 Prupe.2G139100 Prupe.2G157000 Prupe.2G164400 Prupe.2G165700 Prupe.2G166200 Prupe.2G173100 Prupe.2G175300 Prupe.2G177800 Prupe.2G179100 Prupe.2G186200 Prupe.2G187000 Prupe.2G192100 Prupe.2G192600 Prupe.2G198600 Prupe.2G202800
Prupe.2G221300 Prupe.2G228800 Prupe.2G231300 Prupe.2G232600 Prupe.2G234600 Prupe.2G236600 Prupe.2G237900 Prupe.2G241500 Prupe.2G250700 Prupe.2G259800 Prupe.2G261500 Prupe.2G263500 Prupe.2G265500 Prupe.2G265600 Prupe.2G274200 Prupe.2G278400 Prupe.2G279500 Prupe.2G280100 Prupe.2G281400 Prupe.2G282200 Prupe.2G286400 Prupe.2G288800 Prupe.2G289000 Prupe.2G292700 Prupe.2G298500
Prupe.2G310700 Prupe.2G314300 Prupe.2G317400 Prupe.2G317500 Prupe.2G317600 Prupe.2G321200 Prupe.2G322500 Prupe.2G322800 Prupe.2G327900 Prupe.2G328000 Prupe.2G329000 Prupe.2G329600 Prupe.3G002300 Prupe.3G011100 Prupe.3G012300 Prupe.3G016900 Prupe.3G017400 Prupe.3G018500 Prupe.3G020200 Prupe.3G029800 Prupe.3G030700 Prupe.3G031300 Prupe.3G037600 Prupe.3G043400 Prupe.3G047300
Prupe.3G050200 Prupe.3G051900 Prupe.3G052600 Prupe.3G058900 Prupe.3G059200 Prupe.3G060100 Prupe.3G065200 Prupe.3G066100 Prupe.3G066400 Prupe.3G067200 Prupe.3G069700 Prupe.3G075400 Prupe.3G080000 Prupe.3G086000 Prupe.3G086700 Prupe.3G089800 Prupe.3G091700 Prupe.3G092300 Prupe.3G099100 Prupe.3G100000 Prupe.3G103200 Prupe.3G103900 Prupe.3G105200 Prupe.3G110900 Prupe.3G117700
Prupe.3G132000 Prupe.3G133400 Prupe.3G133500 Prupe.3G140700 Prupe.3G143100 Prupe.3G144800 Prupe.3G146600 Prupe.3G149200 Prupe.3G152500 Prupe.3G153600 Prupe.3G158400 Prupe.3G159100 Prupe.3G159300 Prupe.3G163500 Prupe.3G165900 Prupe.3G167800 Prupe.3G170700 Prupe.3G170800 Prupe.3G172600 Prupe.3G172900 Prupe.3G173000 Prupe.3G174700 Prupe.3G182700 Prupe.3G184300 Prupe.3G185700
Prupe.3G187400 Prupe.3G189700 Prupe.3G194100 Prupe.3G204700 Prupe.3G205400 Prupe.3G209200 Prupe.3G213100 Prupe.3G213900 Prupe.3G214300 Prupe.3G214400 Prupe.3G216600 Prupe.3G221600 Prupe.3G223100 Prupe.3G227300 Prupe.3G227900 Prupe.3G237400 Prupe.3G237700 Prupe.3G242000 Prupe.3G257500 Prupe.3G262200 Prupe.3G263900 Prupe.3G271300 Prupe.3G274900 Prupe.3G281500 Prupe.3G285600
Prupe.3G290500 Prupe.3G298300 Prupe.3G298400 Prupe.3G302600 Prupe.3G306200 Prupe.3G308700 Prupe.3G311000 Prupe.4G001400 Prupe.4G002200 Prupe.4G003600 Prupe.4G010000 Prupe.4G010300 Prupe.4G013800 Prupe.4G015700 Prupe.4G024200 Prupe.4G024800 Prupe.4G026300 Prupe.4G027800 Prupe.4G030600 Prupe.4G036400 Prupe.4G040100 Prupe.4G042900 Prupe.4G044600 Prupe.4G045300 Prupe.4G053800
Prupe.4G056700 Prupe.4G057500 Prupe.4G061700 Prupe.4G062400 Prupe.4G062600 Prupe.4G064000 Prupe.4G068700 Prupe.4G074600 Prupe.4G079800 Prupe.4G079900 Prupe.4G086100 Prupe.4G091300 Prupe.4G095400 Prupe.4G098300 Prupe.4G102200 Prupe.4G104000 Prupe.4G106400 Prupe.4G108800 Prupe.4G111100 Prupe.4G113700 Prupe.4G114900 Prupe.4G115500 Prupe.4G126000 Prupe.4G127200 Prupe.4G131300
Prupe.4G131800 Prupe.4G133600 Prupe.4G134400 Prupe.4G140600 Prupe.4G144000 Prupe.4G147900 Prupe.4G152200 Prupe.4G156500 Prupe.4G157800 Prupe.4G163200 Prupe.4G166100 Prupe.4G167100 Prupe.4G171500 Prupe.4G174000 Prupe.4G179100 Prupe.4G180100 Prupe.4G180500 Prupe.4G182700 Prupe.4G187800 Prupe.4G188100 Prupe.4G188300 Prupe.4G189700 Prupe.4G192600 Prupe.4G192900 Prupe.4G197300
Prupe.4G203700 Prupe.4G209600 Prupe.4G209800 Prupe.4G211400 Prupe.4G217700 Prupe.4G218000 Prupe.4G218400 Prupe.4G227900 Prupe.4G233700 Prupe.4G234700 Prupe.4G241000 Prupe.4G247800 Prupe.4G248300 Prupe.4G249700 Prupe.4G250000 Prupe.4G250200 Prupe.4G256300 Prupe.4G257500 Prupe.4G263600 Prupe.4G265700 Prupe.4G266000 Prupe.4G266400 Prupe.4G267100 Prupe.4G267300 Prupe.4G271800
Prupe.4G273000 Prupe.4G279200 Prupe.4G279600 Prupe.4G285900 Prupe.4G286300 Prupe.4G287700 Prupe.4G289100 Prupe.5G010600 Prupe.5G013400 Prupe.5G013600 Prupe.5G016700 Prupe.5G019100 Prupe.5G019900 Prupe.5G020500 Prupe.5G021400 Prupe.5G023200 Prupe.5G030000 Prupe.5G030900 Prupe.5G032000 Prupe.5G032100 Prupe.5G032200 Prupe.5G033400 Prupe.5G039600 Prupe.5G040900 Prupe.5G047900
Prupe.5G048000 Prupe.5G050300 Prupe.5G051200 Prupe.5G054700 Prupe.5G057400 Prupe.5G058200 Prupe.5G058300 Prupe.5G060700 Prupe.5G063900 Prupe.5G064300 Prupe.5G065600 Prupe.5G068100 Prupe.5G076200 Prupe.5G084700 Prupe.5G084800 Prupe.5G088000 Prupe.5G090900 Prupe.5G093400 Prupe.5G101400 Prupe.5G106500 Prupe.5G128800 Prupe.5G133900 Prupe.5G138200 Prupe.5G139700 Prupe.5G141200
Prupe.5G147800 Prupe.5G150000 Prupe.5G155400 Prupe.5G156100 Prupe.5G157500 Prupe.5G159200 Prupe.5G159500 Prupe.5G160800 Prupe.5G164700 Prupe.5G166700 Prupe.5G168400 Prupe.5G172900 Prupe.5G174200 Prupe.5G175200 Prupe.5G177400 Prupe.5G177500 Prupe.5G182900 Prupe.5G187700 Prupe.5G191600 Prupe.5G192800 Prupe.5G198000 Prupe.5G198800 Prupe.5G199000 Prupe.5G200700 Prupe.5G201000
Prupe.5G201400 Prupe.5G208400 Prupe.5G208500 Prupe.5G215400 Prupe.5G226300 Prupe.5G227700 Prupe.5G234000 Prupe.5G235200 Prupe.5G238800 Prupe.6G001500 Prupe.6G001600 Prupe.6G004000 Prupe.6G005700 Prupe.6G014000 Prupe.6G024400 Prupe.6G025500 Prupe.6G027400 Prupe.6G041400 Prupe.6G042400 Prupe.6G048700 Prupe.6G048800 Prupe.6G049500 Prupe.6G051100 Prupe.6G051600 Prupe.6G052200
Prupe.6G056600 Prupe.6G058900 Prupe.6G062800 Prupe.6G070100 Prupe.6G071900 Prupe.6G075100 Prupe.6G082300 Prupe.6G083100 Prupe.6G084800 Prupe.6G091700 Prupe.6G094700 Prupe.6G108500 Prupe.6G110500 Prupe.6G117100 Prupe.6G117300 Prupe.6G117900 Prupe.6G118400 Prupe.6G118700 Prupe.6G120200 Prupe.6G123000 Prupe.6G127600 Prupe.6G128000 Prupe.6G128200 Prupe.6G128500 Prupe.6G129900
Prupe.6G131500 Prupe.6G132300 Prupe.6G133600 Prupe.6G137500 Prupe.6G144900 Prupe.6G145400 Prupe.6G148600 Prupe.6G148800 Prupe.6G150800 Prupe.6G156200 Prupe.6G158700 Prupe.6G162200 Prupe.6G163000 Prupe.6G164900 Prupe.6G167900 Prupe.6G170300 Prupe.6G173700 Prupe.6G174900 Prupe.6G176300 Prupe.6G178400 Prupe.6G178500 Prupe.6G180900 Prupe.6G181700 Prupe.6G183200 Prupe.6G189000
Prupe.6G189700 Prupe.6G192500 Prupe.6G192800 Prupe.6G193100 Prupe.6G198400 Prupe.6G200200 Prupe.6G204200 Prupe.6G205200 Prupe.6G207100 Prupe.6G209000 Prupe.6G214400 Prupe.6G215900 Prupe.6G219400 Prupe.6G222600 Prupe.6G228500 Prupe.6G229200 Prupe.6G230000 Prupe.6G231700 Prupe.6G233900 Prupe.6G234900 Prupe.6G239700 Prupe.6G244600 Prupe.6G248800 Prupe.6G250700 Prupe.6G254500
Prupe.6G258900 Prupe.6G261900 Prupe.6G267500 Prupe.6G270900 Prupe.6G276800 Prupe.6G278600 Prupe.6G282000 Prupe.6G282100 Prupe.6G291600 Prupe.6G292500 Prupe.6G299100 Prupe.6G303000 Prupe.6G306400 Prupe.6G313300 Prupe.6G313600 Prupe.6G316600 Prupe.6G318200 Prupe.6G318500 Prupe.6G322800 Prupe.6G327200 Prupe.6G328100 Prupe.6G329500 Prupe.6G329700 Prupe.6G329800 Prupe.6G332500
Prupe.6G332800 Prupe.6G334600 Prupe.6G334700 Prupe.6G336100 Prupe.6G346700 Prupe.6G353500 Prupe.6G354100 Prupe.6G354900 Prupe.6G355000 Prupe.6G359200 Prupe.6G360900 Prupe.6G361100 Prupe.6G361900 Prupe.6G362400 Prupe.7G002800 Prupe.7G006600 Prupe.7G025000 Prupe.7G025500 Prupe.7G033200 Prupe.7G036300 Prupe.7G038500 Prupe.7G047300 Prupe.7G049900 Prupe.7G057100 Prupe.7G058600
Prupe.7G061500 Prupe.7G068700 Prupe.7G068900 Prupe.7G073400 Prupe.7G077200 Prupe.7G081100 Prupe.7G082600 Prupe.7G084200 Prupe.7G084500 Prupe.7G087200 Prupe.7G089900 Prupe.7G096500 Prupe.7G100600 Prupe.7G108200 Prupe.7G114400 Prupe.7G115500 Prupe.7G119700 Prupe.7G127800 Prupe.7G128000 Prupe.7G128300 Prupe.7G129700 Prupe.7G136500 Prupe.7G147200 Prupe.7G149000 Prupe.7G149400
Prupe.7G152700 Prupe.7G153700 Prupe.7G156200 Prupe.7G165400 Prupe.7G165900 Prupe.7G174200 Prupe.7G174300 Prupe.7G174600 Prupe.7G174800 Prupe.7G179200 Prupe.7G180100 Prupe.7G183300 Prupe.7G186600 Prupe.7G195700 Prupe.7G201000 Prupe.7G201600 Prupe.7G202300 Prupe.7G206600 Prupe.7G206800 Prupe.7G207300 Prupe.7G218000 Prupe.7G224400 Prupe.7G225300 Prupe.7G225800 Prupe.7G234400
Prupe.7G239900 Prupe.7G247900 Prupe.7G248500 Prupe.7G255100 Prupe.7G265100 Prupe.7G269700 Prupe.7G270900 Prupe.8G008400 Prupe.8G012600 Prupe.8G015600 Prupe.8G025000 Prupe.8G026400 Prupe.8G030300 Prupe.8G035200 Prupe.8G046000 Prupe.8G065000 Prupe.8G069800 Prupe.8G076500 Prupe.8G082100 Prupe.8G085300 Prupe.8G087200 Prupe.8G089000 Prupe.8G090600 Prupe.8G091900 Prupe.8G092900
Prupe.8G096000 Prupe.8G119900 Prupe.8G123400 Prupe.8G124000 Prupe.8G131900 Prupe.8G136400 Prupe.8G145000 Prupe.8G145300 Prupe.8G152100 Prupe.8G154700 Prupe.8G164300 Prupe.8G167100 Prupe.8G170400 Prupe.8G171300 Prupe.8G179500 Prupe.8G180900 Prupe.8G181200 Prupe.8G190900 Prupe.8G191900 Prupe.8G197600 Prupe.8G203900 Prupe.8G206100 Prupe.8G215300 Prupe.8G222100 Prupe.8G235600
Prupe.8G252700 Prupe.8G254900 Prupe.8G267100 Prupe.I003600 Prupe.I004200

Targets with a motif in a conserved element (1589):
Prupe.7G171300, Prupe.8G004400, Prupe.2G095100, Prupe.7G094100, Prupe.8G246100, Prupe.3G266200, Prupe.6G325400, Prupe.8G250900, Prupe.2G056800, Prupe.2G302400, Prupe.3G296000, Prupe.6G031700, Prupe.2G241900, Prupe.5G225100, Prupe.3G026700, Prupe.3G087200, Prupe.6G078900, Prupe.3G011800, Prupe.1G290800, Prupe.3G079300, Prupe.1G304700, Prupe.1G006600, Prupe.5G005600, Prupe.7G060700, Prupe.2G047100,
Prupe.1G042400, Prupe.6G337100, Prupe.1G381800, Prupe.8G234800, Prupe.8G206900, Prupe.7G206400, Prupe.6G118300, Prupe.8G168000, Prupe.4G013500, Prupe.5G207800, Prupe.1G503300, Prupe.1G305400, Prupe.1G034300, Prupe.6G099400, Prupe.5G002600, Prupe.3G052800, Prupe.5G066500, Prupe.5G123400, Prupe.6G203900, Prupe.3G190200, Prupe.3G022700, Prupe.3G226900, Prupe.3G170000, Prupe.2G122200, Prupe.4G167900,
Prupe.4G006800, Prupe.5G170000, Prupe.6G114100, Prupe.3G006700, Prupe.7G183000, Prupe.1G340700, Prupe.7G086400, Prupe.4G144600, Prupe.7G248000, Prupe.5G058800, Prupe.6G256200, Prupe.4G015200, Prupe.5G030400, Prupe.7G231400, Prupe.3G059400, Prupe.1G301900, Prupe.1G149300, Prupe.4G100400, Prupe.7G073500, Prupe.3G147800, Prupe.8G188500, Prupe.4G102800, Prupe.7G159500, Prupe.3G051200, Prupe.1G084700,
Prupe.6G210200, Prupe.3G000600, Prupe.1G111200, Prupe.4G254000, Prupe.3G216500, Prupe.3G170600, Prupe.5G104300, Prupe.2G146600, Prupe.4G138200, Prupe.5G077400, Prupe.1G494900, Prupe.7G094400, Prupe.8G020500, Prupe.6G003500, Prupe.2G182800, Prupe.5G029800, Prupe.6G102300, Prupe.6G235600, Prupe.1G211200, Prupe.6G332400, Prupe.5G111600, Prupe.3G169100, Prupe.2G265200, Prupe.3G106900, Prupe.4G130800,
Prupe.3G036000, Prupe.5G239700, Prupe.5G103700, Prupe.3G256900, Prupe.7G126800, Prupe.1G258200, Prupe.2G267500, Prupe.3G286800, Prupe.5G123200, Prupe.6G257500, Prupe.6G290600, Prupe.2G298100, Prupe.1G068400, Prupe.4G065700, Prupe.4G016100, Prupe.7G037900, Prupe.1G321000, Prupe.6G191900, Prupe.2G069200, Prupe.2G102200, Prupe.8G204100, Prupe.5G125700, Prupe.5G202900, Prupe.7G269600, Prupe.1G515100,
Prupe.6G168100, Prupe.7G117700, Prupe.7G142800, Prupe.5G212600, Prupe.8G188600, Prupe.2G166000, Prupe.1G530300, Prupe.6G000500, Prupe.5G212700, Prupe.1G364600, Prupe.6G281600, Prupe.1G260700, Prupe.6G179000, Prupe.8G021400, Prupe.6G014900, Prupe.6G362600, Prupe.6G227700, Prupe.6G188200, Prupe.3G187000, Prupe.3G212300, Prupe.4G128000, Prupe.6G132400, Prupe.8G126300, Prupe.4G110100, Prupe.6G048600,
Prupe.4G069900, Prupe.4G016500, Prupe.1G244800, Prupe.4G222300, Prupe.1G523400, Prupe.4G036700, Prupe.3G145700, Prupe.8G040000, Prupe.4G197000, Prupe.1G364800, Prupe.1G190800, Prupe.1G508400, Prupe.5G016800, Prupe.4G052400, Prupe.4G161600, Prupe.8G123500, Prupe.4G180600, Prupe.7G127000, Prupe.5G214500, Prupe.6G173500, Prupe.6G268200, Prupe.1G507700, Prupe.2G263600, Prupe.7G056900, Prupe.5G075800,
Prupe.3G302400, Prupe.1G269000, Prupe.1G303600, Prupe.3G107700, Prupe.1G417900, Prupe.6G072200, Prupe.4G128400, Prupe.6G015400, Prupe.7G194600, Prupe.4G204800, Prupe.2G199000, Prupe.8G215000, Prupe.1G303900, Prupe.2G151000, Prupe.4G256200, Prupe.1G274400, Prupe.5G092000, Prupe.3G143600, Prupe.1G109700, Prupe.4G035900, Prupe.6G175300, Prupe.7G055900, Prupe.3G096400, Prupe.7G067900, Prupe.6G328900,
Prupe.7G090700, Prupe.7G014600, Prupe.6G364100, Prupe.1G111900, Prupe.2G330200, Prupe.7G006300, Prupe.8G253300, Prupe.6G239000, Prupe.7G237900, Prupe.1G097700, Prupe.6G057600, Prupe.5G148600, Prupe.6G338800, Prupe.7G101000, Prupe.4G185800, Prupe.1G434400, Prupe.7G081000, Prupe.7G165700, Prupe.3G305400, Prupe.4G191700, Prupe.8G095700, Prupe.2G164300, Prupe.3G195400, Prupe.8G232600, Prupe.2G100800,
Prupe.6G330400, Prupe.3G191600, Prupe.7G089700, Prupe.4G215800, Prupe.7G217000, Prupe.4G164400, Prupe.7G109400, Prupe.2G193900, Prupe.6G265600, Prupe.8G000800, Prupe.5G203400, Prupe.5G150400, Prupe.1G060900, Prupe.1G351000, Prupe.6G297700, Prupe.5G010700, Prupe.1G341100, Prupe.1G321600, Prupe.6G146600, Prupe.8G202100, Prupe.5G043000, Prupe.7G119300, Prupe.1G424500, Prupe.8G234300, Prupe.8G054000,
Prupe.2G196100, Prupe.2G250500, Prupe.5G206400, Prupe.7G098700, Prupe.7G232900, Prupe.6G083800, Prupe.2G321900, Prupe.1G225800, Prupe.6G328300, Prupe.8G119500, Prupe.7G208400, Prupe.1G216100, Prupe.1G234900, Prupe.4G251500, Prupe.6G145500, Prupe.3G239200, Prupe.4G178800, Prupe.7G101100, Prupe.7G079200, Prupe.5G131900, Prupe.7G213200, Prupe.7G233000, Prupe.6G347600, Prupe.2G034400, Prupe.6G035800,
Prupe.1G196500, Prupe.7G172600, Prupe.2G256700, Prupe.3G313600, Prupe.5G004800, Prupe.6G036300, Prupe.7G234600, Prupe.6G362900, Prupe.6G331500, Prupe.4G273800, Prupe.3G257700, Prupe.1G114800, Prupe.5G041700, Prupe.2G313300, Prupe.4G145200, Prupe.4G239600, Prupe.2G050900, Prupe.4G053300, Prupe.6G035400, Prupe.8G138600, Prupe.5G183200, Prupe.4G170900, Prupe.1G123200, Prupe.1G586600, Prupe.7G261000,
Prupe.1G333600, Prupe.6G364600, Prupe.2G235300, Prupe.2G255800, Prupe.2G181900, Prupe.5G134900, Prupe.4G259500, Prupe.2G038800, Prupe.4G020000, Prupe.3G006200, Prupe.7G003400, Prupe.3G226700, Prupe.6G179800, Prupe.5G049000, Prupe.6G322400, Prupe.4G251400, Prupe.5G064500, Prupe.3G204900, Prupe.7G013800, Prupe.1G304900, Prupe.6G271000, Prupe.4G114100, Prupe.1G065300, Prupe.3G202700, Prupe.5G101100,
Prupe.4G000300, Prupe.6G092600, Prupe.6G080700, Prupe.1G260200, Prupe.4G223700, Prupe.7G046900, Prupe.2G171700, Prupe.5G240900, Prupe.5G190400, Prupe.4G148900, Prupe.7G116400, Prupe.4G050200, Prupe.3G299300, Prupe.3G131700, Prupe.7G155400, Prupe.4G007600, Prupe.3G177100, Prupe.1G585100, Prupe.8G218700, Prupe.4G145700, Prupe.1G529600, Prupe.7G208600, Prupe.5G057900, Prupe.1G101800, Prupe.7G244300,
Prupe.3G090800, Prupe.1G025500, Prupe.6G114200, Prupe.7G011300, Prupe.3G200200, Prupe.1G441600, Prupe.5G055200, Prupe.6G112200, Prupe.4G136500, Prupe.1G046100, Prupe.4G082100, Prupe.4G016700, Prupe.6G187600, Prupe.8G233400, Prupe.5G100000, Prupe.7G213100, Prupe.3G174500, Prupe.2G290500, Prupe.3G267100, Prupe.1G190500, Prupe.1G564300, Prupe.7G096900, Prupe.5G240000, Prupe.1G509000, Prupe.3G257100,
Prupe.6G313400, Prupe.6G244900, Prupe.5G091300, Prupe.6G118900, Prupe.1G413600, Prupe.3G118100, Prupe.5G125100, Prupe.4G238800, Prupe.1G506100, Prupe.6G275400, Prupe.1G544000, Prupe.1G265800, Prupe.7G267500, Prupe.2G236300, Prupe.3G048600, Prupe.3G163900, Prupe.1G451300, Prupe.6G041000, Prupe.8G231500, Prupe.3G134100, Prupe.6G040900, Prupe.1G338700, Prupe.6G205800, Prupe.7G178200, Prupe.3G004100,
Prupe.4G051400, Prupe.1G238000, Prupe.3G200600, Prupe.7G243000, Prupe.1G244000, Prupe.2G237700, Prupe.7G090600, Prupe.1G275300, Prupe.8G263100, Prupe.2G208300, Prupe.4G050700, Prupe.3G205100, Prupe.2G032100, Prupe.6G257300, Prupe.6G068000, Prupe.4G228000, Prupe.8G167400, Prupe.2G093900, Prupe.5G065400, Prupe.5G077500, Prupe.7G207500, Prupe.2G288300, Prupe.3G043800, Prupe.3G087300, Prupe.8G062200,
Prupe.6G161200, Prupe.6G005900, Prupe.7G051000, Prupe.1G172600, Prupe.1G142900, Prupe.5G238100, Prupe.6G050500, Prupe.6G182400, Prupe.5G179900, Prupe.5G182100, Prupe.3G049800, Prupe.6G293300, Prupe.4G104600, Prupe.3G170300, Prupe.4G080300, Prupe.8G203100, Prupe.1G244300, Prupe.1G125900, Prupe.3G058800, Prupe.3G042400, Prupe.1G504100, Prupe.4G121300, Prupe.6G264800, Prupe.6G059700, Prupe.2G017200

Regulon: Prupe.2G151200 targets
